A KEGG organism pathway
Organism: Rufibacter tibetensis (Prokaryotes > Bacteria > Bacteroidota > Rufibacter)
Genes are placed on KEGG's reference pathway by orthology. The organism may not use every step.

[Genes]
* DC20_17385: anthranilate synthase [K01657; EC 4.1.3.27]
* DC20_07040: para-aminobenzoate synthase [K01658; EC 4.1.3.27]
* DC20_17390: anthranilate synthase subunit II [K01658; EC 4.1.3.27]
* DC20_00230: hypothetical protein [K18101; EC 2.4.1.-]
* DC20_16775: hypothetical protein [K12990; EC 2.4.1.-]
* DC20_00045: hypothetical protein [K06998; EC 5.3.3.17]
* DC20_10105: AMP-dependent synthetase [K01897; EC 6.2.1.3]
* DC20_05245: beta-mannosidase [K01218; EC 3.2.1.78]
* DC20_05265: hypothetical protein [K01218; EC 3.2.1.78]
* DC20_06380: hypothetical protein [K01218; EC 3.2.1.78]
* DC20_15435: beta-mannosidase [K01218; EC 3.2.1.78]
* DC20_07475: riboflavin biosynthesis protein RibD [K11752; EC 3.5.4.26, 1.1.1.193]
* DC20_20285: hypothetical protein [K02035]
* DC20_20290: hypothetical protein [K02033]
* DC20_20295: hypothetical protein [K02034]
* DC20_08440: ABC transporter ATP-binding protein [K02031]
* DC20_17000: hypothetical protein [K03217]
* DC20_12765: preprotein translocase subunit SecD [K12257]
* DC20_11545: preprotein translocase [K03073]
* DC20_17710: preprotein translocase subunit SecG [K03075]
* DC20_11710: preprotein translocase subunit SecY [K03076]
* DC20_07625: preprotein translocase subunit YajC [K03210]
* secA (DC20_11820): preprotein translocase subunit SecA [K03070; EC 7.4.2.8]
* DC20_06185: signal recognition particle-docking protein FtsY [K03110]
* DC20_16655: signal recognition particle [K03106; EC 3.6.5.4]

Name of this pathway: Quorum sensing - Rufibacter tibetensis
KEGG pathway rti02024
Class: Cellular Processes > Cellular community - prokaryotes

Quorum sensing (QS) is a regulatory system that allows bacteria to share information about cell density and adjust gene expression accordingly. All QS bacteria produce and release chemical signal molecules called autoinducers (AIs) that increase in concentration as a function of cell density. The most commonly studied AIs belong to one of the following three categories: acylated homoserine lactones, also referred to as AI-1, used by Gram-negative bacteria; peptide signals, used by Gram-positive bacteria; and AI-2, used by both Gram-negative and Gram-positive bacteria. QS can be divided into at least 4 steps: production of AIs by the bacterial cell; release of AIs, either actively or passively, into the surrounding environment; recognition of AIs by specific receptors; and leading to changes in gene regulation once they exceed a threshold concentration. The processes controlled by QS include virulence, competence, conjugation, antibiotic production, motility, sporulation, and biofilm formation.
